Molybdopterin biosynthesis in Rubrobacter xylanophilus

Class: Cofactor biosynthesis. Proteins placed by automatic annotation (unreviewed entries).

Member: molybdopterin molybdotransferase (EC 2.10.1.1). Genes: moeA (RxyAA322_25480, A0A510HLB9)
  adenylyl-molybdopterin + molybdate = Mo-molybdopterin + AMP + H(+) [RHEA:35047]
Member: GTP 3',8-cyclase (EC 4.1.99.22). Genes: moaA (RxyAA322_03130, A0A510HET8)
  GTP + AH2 + S-adenosyl-L-methionine = (8S)-3',8-cyclo-7,8-dihydroguanosine 5'-triphosphate + 5'-deoxyadenosine + L-methionine + A + H(+) [RHEA:49576]
Member: cyclic pyranopterin monophosphate synthase (EC 4.6.1.17). Genes: RxyAA322_12310 (A0A510HLT2)
  (8S)-3',8-cyclo-7,8-dihydroguanosine 5'-triphosphate = cyclic pyranopterin phosphate + diphosphate [RHEA:49580]
Other members. Genes: mobB (RxyAA322_04300, A0A510HF55), moaD (RxyAA322_17410, A0A510HN31)
